Organism: Halobacillus halophilus DSM 2266, genome GCF_000284515.1 (Bacilli); 1 of 2 orthologous groups of one pathway present.

- AsnB, Asparagine synthetase B (glutamine-hydrolyzing) (COG0367; EC 6.3.5.4): HBHAL_RS06345 (WP_014642521.1, 613 aa), HBHAL_RS19000 (WP_014645151.1, 501 aa)
  L-aspartate + L-glutamine + ATP + H2O = L-asparagine + L-glutamate + AMP + diphosphate + H(+)
Not found in this genome: AsnA (COG2502)

Pathway or system: Asparagine biosynthesis.
